Organism: Coffea canephora
Source: MapMan bin assignment (PLAZA 5.0)

Genes assigned to this bin (28):
Cc01_g11670, Cc01_g12730, Cc02_g01210, Cc02_g07960, Cc02_g12890, Cc02_g13590, Cc02_g14960, Cc02_g39630, Cc04_g02150, Cc04_g08250, Cc04_g14150, Cc04_g16510, Cc06_g02740, Cc06_g06640, Cc07_g03470, Cc07_g05550, Cc07_g05650, Cc07_g13810, Cc08_g03320, Cc08_g03330, Cc08_g03340, Cc08_g03350, Cc08_g03360, Cc08_g16560, Cc10_g03720,
Cc10_g14200, Cc11_g04550, Cc11_g12870

MapMan bin: RNA biosynthesis > transcriptional regulation > C2C2 transcription factor superfamily > transcription factor (DOF)
Identifier: 15.5.1.5
Parent bin: RNA biosynthesis > transcriptional regulation > C2C2 transcription factor superfamily
